Organism: Mus musculus
Source: Rat Genome Database disease ontology annotations
Evidence codes: ISO sequence orthology

Genes annotated directly (6):
- Cilp (cartilage intermediate layer protein, nucleotide pyrophosphohydrolase): ISO from ClinVar PMID:25741868
- Gata5 (GATA binding protein 5): ISO from ClinVar PMID:25741868
- H2-Q1 (histocompatibility 2, Q region locus 1): susceptibility, ISO PMID:16078323
- Irf2bp2 (interferon regulatory factor 2 binding protein 2): ISO from ClinVar PMID:25741868
- Parn (poly(A)-specific ribonuclease (deadenylation nuclease)): ISO from ClinVar PMID:17576681
- Slc39a13 (solute carrier family 39 (metal ion transporter), member 13): ISO from ClinVar PMID:25741868

Further genes annotated to more specific terms (125):
Ace, Acta2, Adamts13, Adipoq, Ager, Agt, Anxa5, Arpc2, Bank1, Bdnf, C3, Cav1, Ccl2, Ccl20, Ccl3, Ccl4, Ccn1, Ccn2, Ccr2, Ccr6, Cd247, Cd86, Cdkn1a, Cenpc1, Cfb,
Chi3l1, Clu, Cnr1, Cnr2, Col1a1, Col1a2, Col3a1, Cp, Csf1, Csf3, Ctss, Cx3cl1, Cx3cr1, Cxcl10, Cxcl16, Cxcl5, Cxcl9, Cxcr3, Cxcr6, Edn1, Eln, Esr1, F11r, F2, Fas,
Fasl, Fbn1, Fli1, Flt4, Fosl2, Fstl1, Gpx3, Gstm1, H2-Aa, H2-Ab1, Hdac5, Hgf, Hmgb1, Hnrnpl, Icam1, Ifng, Igfbp3, Il10, Il13, Il17a, Il17f, Il1b, Il1r1, Il2, Il23r,
Il25, Il27, Il27ra, Il4, Il6, Irak1, Irf5, Jak2, Jam3, Kdr, Lbr, Lmna, Lta, Mmp1a, Mmp1b, Mmp3, Mmp9, Muc1, Nat2, Nectin2, Ngf, Notch4, Pecam1, Pf4, Pgf,
Ptgs2, Ptpn22, Rbp4, Rhob, S1pr5, Selenop, Serpine1, Serpinf2, Sirt1, Sirt7, Slc11a1, Smarcad1, Stat4, Tap1, Tap2, Tgfb1, Tgfbr1, Tlr2, Tnf, Tnip1, Top2a, Tslp, Vegfa, Vwf, Wrn

Disease: scleroderma
A rheumatic disease that involves the abnormal growth of connective tissue, which supports the skin and internal organs.
Identifier: DOID:419
Synonyms: dermatosclerosis
Parent terms: is a rheumatic disease; is a collagen disease
Child terms with annotated genes: systemic scleroderma (119); localized scleroderma (13)
